A KEGG organism pathway
Organism: Rhodophyticola sp. CCM32 (Prokaryotes > Bacteria > Alphaproteobacteria > Rhodophyticola)
Genes are placed on KEGG's reference pathway by orthology. The organism may not use every step.

## Reactions
- Daidzin => Daidzein. Daidzin + H2O <=> Daidzein + beta-D-Glucose (R13051, EC 3.2.1.21). Catalysed by beta-glucosidase: E2K80_07735.
- Genistin => Genistein. Genistin + H2O <=> Genistein + beta-D-Glucose (R13052, EC 3.2.1.21). Catalysed by beta-glucosidase: E2K80_07735.
- Isoquercitrin => Quercetin. Isoquercitrin + H2O <=> Quercetin + beta-D-Glucose (R13065, EC 3.2.1.21). Catalysed by beta-glucosidase: E2K80_07735.
- Naringenin 7-O-beta-D-glucoside => Naringenin. Naringenin 7-O-beta-D-glucoside + H2O <=> Naringenin + beta-D-Glucose (R13081, EC 3.2.1.21). Catalysed by beta-glucosidase: E2K80_07735.

The pathway described above: Degradation of flavonoids - Rhodophyticola sp. CCM32
KEGG pathway boo00946
Class: Metabolism > Biosynthesis of other secondary metabolites

Flavonoids are polyphenolic compounds with the C6-C3-C6 skeleton structure. Natural flavonoids, including their O-glycoside and C-glycoside forms, are synthesized as plant secondary metabolites and thus ubiquitously found in foods of plant origin. Because of the potential health benefits of dietary flavonoids, there has been much interest in characterizing the involvement of gut microbiome and identifying key metabolites and their interactions. For example, equol metabolized from soy products is known to have estrogenic activity.
